leucine biosynthesis

Organism: Oryza sativa japonica Nipponbare
Source: RiceCyc 3.0 (computationally predicted pathway/genome database)

Reactions in order:
1. 2-keto-isovalerate + acetyl-CoA + H2O => 2-isopropylmalate + coenzyme A (EC 2.3.3.13; 2-ISOPROPYLMALATESYN-RXN)
   enzyme: 2-isopropylmalate synthase, encoded by LOC_Os12g04440.1 (LOC_OS12G04440.1), LOC_Os11g04670.1 (LOC_OS11G04670.1)
2. 2-isopropylmalate => 3-isopropylmalate (EC 4.2.1.33; 3-ISOPROPYLMALISOM-RXN)
   enzyme: hydro-lyase, encoded by LOC_Os02g03260.1 (LOC_OS02G03260.1)
   enzyme: homoaconitate hydratase, encoded by LOC_Os02g43830.1 (LOC_OS02G43830.1)
   enzyme: 3-isopropylmalate dehydratase, encoded by LOC_Os08g09200.1 (LOC_OS08G09200.1), LOC_Os03g04410.1 (LOC_OS03G04410.1)
3. 3-isopropylmalate + NAD+ => 2-isopropyl-3-oxosuccinate + NADH + H+ (EC 1.1.1.85; 3-ISOPROPYLMALDEHYDROG-RXN)
   enzyme: isocitrate dehydrogenase (NADP+), encoded by LOC_Os03g45320.1 (LOC_OS03G45320.1)
   enzyme: 3-isopropylmalate dehydrogenase, encoded by LOC_Os04g40310.1 (LOC_OS04G40310.1), LOC_Os02g38200.1 (LOC_OS02G38200.1), LOC_Os01g16900.1 (LOC_OS01G16900.1)
4. 2-isopropyl-3-oxosuccinate => 2-ketoisocaproate + CO2 (RXN-7800; spontaneous)
5. L-glutamate + 2-ketoisocaproate => L-leucine + α-ketoglutarate (EC 2.6.1.42; BRANCHED-CHAINAMINOTRANSFERLEU-RXN)
   enzyme: branched-chain-amino-acid transaminase, encoded by LOC_Os10g40200.1 (LOC_OS10G40200.1), LOC_Os05g48450.1 (LOC_OS05G48450.1), LOC_Os04g47190.1 (LOC_OS04G47190.1), LOC_Os03g01600.1 (LOC_OS03G01600.1), LOC_Os03g24460.1 (LOC_OS03G24460.1), LOC_Os02g17330.1 (LOC_OS02G17330.1)
   enzyme: branched-chain-amino-acid aminotransferase, putative, expressed, encoded by LOC_Os03g12890.1 (LOC_OS03G12890.1)

Genes (17): LOC_Os12g04440.1, LOC_Os11g04670.1, LOC_Os02g03260.1, LOC_Os02g43830.1, LOC_Os08g09200.1, LOC_Os03g04410.1, LOC_Os03g45320.1, LOC_Os04g40310.1, LOC_Os02g38200.1, LOC_Os01g16900.1, LOC_Os10g40200.1, LOC_Os05g48450.1, LOC_Os04g47190.1, LOC_Os03g01600.1, LOC_Os03g12890.1, LOC_Os03g24460.1, LOC_Os02g17330.1

Identifier: LEUSYN-PWY
Pathway class: Leucine Biosynthesis
Part of: superpathway of leucine, valine, and isoleucine biosynthesis
Linked pathways: 2-keto-isovalerate -> valine biosynthesis
Expected taxonomic range: Archaea; Bacteria; Fungi; Viridiplantae
Evidence: computational
